Archaeal ribosomal proteins in Terrihabitans soli IZ6

Genome GCF_014191545.1 (Alphaproteobacteria); 1 of 33 orthologous groups present.

- Rpl7Ae, Ribosomal protein L7Ae (RNA K-turn-binding protein) (COG1358): IZ6_RS00075 (WP_222877478.1, 213 aa)
Not found in this genome: RPP1A (COG2058), RPL13 (COG4352), RPL14A (COG2163), RPL15A (COG1632), RPL18A (COG1727), RPL19A (COG2147), RPL20A (COG2157), RPL21A (COG2139), RPL24A (COG2075), RPL30E (COG1911), RPL31A (COG2097), Rpl32e (COG1717), RPL34A (COG2174), Rpl35A (COG2451), RPL43A (COG1997), RPL37A (COG2126), RPL39 (COG2167), RPL40A (COG1552), RPL42A (COG1631), RPS3A (COG1890), RPS4A (COG1471), RPS6A (COG2125), RPS8A (COG2007), RPS17A (COG1383), RPS19A (COG2238), RPS24A (COG2004), RPS25 (COG4901), RPS26B (COG4830), RPS27ae (COG1998), RPS27A (COG2051), RPS28A (COG2053), RPS30 (COG4919)
